Organism: Methanobrevibacter millerae. Proteins placed by automatic annotation (unreviewed entries).

Member: methanogen homoaconitase (EC 4.2.1.114). Genes: aksE (sm9_1773, A0A0U3CZ42), hacB (SAMN02910315_00112, A0A1G5UUV8)
  (2R)-homocitrate = (2R,3S)-homoisocitrate [RHEA:32303]

Pathway: 2-oxosuberate biosynthesis (organic acid metabolism) in Methanobrevibacter millerae.
